Na+-translocating Fd:NADH oxidoreductase in Candidatus Accumulibacter similis

Genome GCA_013347225.1 (Betaproteobacteria); 6 of 6 orthologous groups present.

- RnfA, Na+-translocating ferredoxin:NAD+ oxidoreductase RNF, RnfA subunit (COG4657; EC 7.2.1.2): HT579_09180 (QKS29064.1, 205 aa), HT579_20420 (QKS31078.1, 194 aa)
  2 reduced [2Fe-2S]-[ferredoxin] + Na(+)(in) + NAD(+) + H(+) = 2 oxidized [2Fe-2S]-[ferredoxin] + Na(+)(out) + NADH
- RnfB, Na+-translocating ferredoxin:NAD+ oxidoreductase RNF, RnfB subunit (COG2878; EC 7.2.1.2): HT579_09175 (QKS29063.1, 181 aa), HT579_20415 (QKS31077.1, 180 aa)
  2 reduced [2Fe-2S]-[ferredoxin] + Na(+)(in) + NAD(+) + H(+) = 2 oxidized [2Fe-2S]-[ferredoxin] + Na(+)(out) + NADH
- RnfC, Na+-translocating ferredoxin:NAD+ oxidoreductase  RNF, RnfC subunit (COG4656; EC 7.2.1.2): HT579_09170 (QKS29062.1, 509 aa), HT579_20410 (QKS31076.1, 581 aa)
  2 reduced [2Fe-2S]-[ferredoxin] + Na(+)(in) + NAD(+) + H(+) = 2 oxidized [2Fe-2S]-[ferredoxin] + Na(+)(out) + NADH
- RnfD, Na+-translocating ferredoxin:NAD+ oxidoreductase  RNF, RnfD subunit (COG4658; EC 7.2.1.2): HT579_09165 (QKS29061.1, 360 aa), HT579_20405 (QKS31075.1, 339 aa)
  2 reduced [2Fe-2S]-[ferredoxin] + Na(+)(in) + NAD(+) + H(+) = 2 oxidized [2Fe-2S]-[ferredoxin] + Na(+)(out) + NADH
- RnfE, Na+-translocating ferredoxin:NAD+ oxidoreductase  RNF, RnfE subunit (COG4660; EC 7.2.1.2): HT579_09155 (QKS29059.1, 224 aa), HT579_20395 (QKS31073.1, 232 aa)
  2 reduced [2Fe-2S]-[ferredoxin] + Na(+)(in) + NAD(+) + H(+) = 2 oxidized [2Fe-2S]-[ferredoxin] + Na(+)(out) + NADH
- RnfG, Na+-translocating ferredoxin:NAD+ oxidoreductase RNF, RnfG subunit (COG4659; EC 7.2.1.2): HT579_09160 (QKS29060.1, 209 aa), HT579_20400 (QKS31074.1, 222 aa)
  2 reduced [2Fe-2S]-[ferredoxin] + Na(+)(in) + NAD(+) + H(+) = 2 oxidized [2Fe-2S]-[ferredoxin] + Na(+)(out) + NADH
